(S)-allantoin degradation in Paractinoplanes brasiliensis

Class: Nitrogen metabolism. Proteins placed by automatic annotation (unreviewed entries).

Sub-pathway: (S)-ureidoglycolate from allantoate (aminidohydrolase route)
Step 1 of 1: allantoicase (EC 3.5.3.4). Genes: alc (C8E87_5210, A0A4R6JYL2)
  allantoate + H2O = (S)-ureidoglycolate + urea [RHEA:11016]
